Path2Models BMID000000141575: Arginine and proline metabolism
Organism: Drosophila mojavensis
44 reactions and 45 genes.
The model assigns no subsystems; reactions are grouped by the KEGG pathway of their KEGG reaction, so a group may be only a fragment of its pathway. Arrows are two-way because the pipeline did not curate directions.

reaction | equation | compartment | EC | gene rule | PMID
MNXR32767_i: L-Glutamate:ammonia ligase (ADP-forming) | H(+) + L-glutamine zwitterion + ADP + phosphate <=> NH4(+) + ATP + L-glutamate | intracellular | 6.3.1.2 | Gs2 [Dmoj_GI15717] or Gs1 [Dmoj_GI16461] or GLS [Dmoj_GI19918] | -
MNXR32818_i: L-glutamate:NAD+ oxidoreductase (deaminating) | H2O + NAD(+) + L-glutamate <=> H(+) + NADH(2-) + NH4(+) + 2-oxoglutarate | intracellular | 1.4.1.2, 1.4.1.3, 1.4.1.4 | Gdh [Dmoj_GI22276] or LOC6573087 [Dmoj_GI23212] or LOC6573086 [Dmoj_GI23213] or LOC6582526 [Dmoj_GI11930] | -
MNXR33333_i: L-Glutamate:NADP+ oxidoreductase (deaminating) | H2O + NADP(+) + L-glutamate <=> H(+) + NH4(+) + 2-oxoglutarate + NADPH | intracellular | 1.4.1.13, 1.4.1.2, 1.4.1.3, 1.4.1.4 | Gdh [Dmoj_GI22276] or LOC6573087 [Dmoj_GI23212] or LOC6573086 [Dmoj_GI23213] or LOC6582526 [Dmoj_GI11930] | -
MNXR32762_i: L-Ornithine:2-oxo-acid aminotransferase | L-ornithinium(1+) + 2-oxoglutarate <=> L-glutamic 5-semialdehyde zwitterion + L-glutamate | intracellular | 2.6.1.13 | Oat [Dmoj_GI13506] | -
MNXR32297_i: L-Glutamate 5-semialdehyde:NAD+ oxidoreductase | H2O + L-glutamic 5-semialdehyde zwitterion + NAD(+) <=> 2 H(+) + NADH(2-) + L-glutamate | intracellular | 1.5.1.12 | P5CDh1 [Dmoj_GI11746] | -
MNXR32746_i: L-Glutamine amidohydrolase | H2O + L-glutamine zwitterion <=> NH4(+) + L-glutamate | intracellular | 1.4.1.13, 1.4.7.1, 3.5.1.2, 3.5.1.38, 4.3.3.6, 6.3.5.4, 6.3.5.5 | GLS [Dmoj_GI19918] or Gs2 [Dmoj_GI15717] or Gs1 [Dmoj_GI16461] | -
MNXR32068_i: (S)-1-pyrroline-5-carboxylate:NAD+ oxidoreductase | 2 H2O + (S)-1-pyrroline-5-carboxylate + NAD(+) <=> H(+) + NADH(2-) + L-glutamate | intracellular | 1.5.1.-, 1.5.1.12 | P5CDh1 [Dmoj_GI11746] | -
MNXR32829_i: (S)-1-pyrroline-5-carboxylate:NADP+ oxidoreductase | 2 H2O + (S)-1-pyrroline-5-carboxylate + NADP(+) <=> H(+) + NADPH + L-glutamate | intracellular | 1.5.1.12 | P5CDh1 [Dmoj_GI11746] | -
MNXR59766_i: L-erythro-4-hydroxyglutamate:2-oxoglutarate aminotransferase | 2-oxoglutarate + 4-hydroxy-L-glutamate(1-) <=> L-glutamate + D-4-hydroxy-2-oxoglutarate | intracellular | 2.6.1.1, 2.6.1.23 | Got2 [Dmoj_GI13682] or Got1 [Dmoj_GI18831] | -
MNXR59767_i: D-Aspartate:2-oxoglutarate aminotransferase | 4-hydroxy-L-glutamate(1-) + oxaloacetate <=> D-4-hydroxy-2-oxoglutarate + D-aspartate(1-) | intracellular | 2.6.1.21 | Got2 [Dmoj_GI13682] or Got1 [Dmoj_GI18831] | -
MNXR32778_i: ATP:L-glutamate 5-phosphotransferase | ATP + L-glutamate <=> L-gamma-glutamyl phosphate(2-) + ADP | intracellular | 2.7.2.11 | P5CS [Dmoj_GI13568] | -
MNXR2454_i: L-glutamate-5-semialdehyde:NADP+ 5-oxidoreductase (phosphorylating) | H(+) + L-gamma-glutamyl phosphate(2-) + NADPH <=> L-glutamic 5-semialdehyde zwitterion + NADP(+) + phosphate | intracellular | 1.2.1.41 | P5CS [Dmoj_GI13568] | -
MNXR55820_i: L-Proline:NADP+ 5-oxidoreductase | 2 H(+) + (S)-1-pyrroline-5-carboxylate + NADPH <=> L-proline + NADP(+) | intracellular | 1.5.1.2 | P5cr [Dmoj_GI23448] or P5cr-2 [Dmoj_GI24792] or slgA [Dmoj_GI21543] | -
MNXR3012_i: trans-4-Hydroxy-L-proline:NADP+ 5-oxidoreductase | H(+) + H(+) + NADPH + 1-pyrroline-3-hydroxy-5-carboxylate <=> NADP(+) + trans-4-hydroxy-L-proline zwitterion | intracellular | 1.5.1.12, 1.5.1.2 | P5cr [Dmoj_GI23448] or P5cr-2 [Dmoj_GI24792] | -
MNXR4440_i: L-Proline,2-oxoglutarate:oxygen oxidoreductase (4-hydroxylating) | CO(2) + succinate(2-) + trans-4-hydroxy-L-proline zwitterion <=> L-proline + 2-oxoglutarate + dioxygen | intracellular | 1.14.11.-, 1.14.11.2, 1.14.11.29 | LOC6575158 [Dmoj_GI10637] or LOC6575159 [Dmoj_GI10638] or LOC6582943 [Dmoj_GI13597] or Dmoj_GI22114 or LOC6573971 [Dmoj_GI22756] or LOC6573970 [Dmoj_GI22757] or LOC6573397 [Dmoj_GI23043] or PH4alphaEFB [Dmoj_GI24860] or LOC6573969 [Dmoj_GI24861] or LOC6573974 [Dmoj_GI24862] | -
MNXR1789_i: D-Proline:oxygen oxidoreductase | H(+) + hydrogen peroxide + 1-pyrroline-2-carboxylate <=> dioxygen + D-proline zwitterion | intracellular | 1.4.3.3 | Daao2 [Dmoj_GI23973] | -
MNXR55774_i: L-Arginine,NADPH:oxygen oxidoreductase (N-(omega)-hydroxyarginine-forming) | H(+) + dioxygen + NADPH + L-argininium(1+) <=> H(+) + N(omega)-hydroxyarginine + H2O + NADP(+) | intracellular | 1.14.13.165, 1.14.13.39 | Nos [Dmoj_GI17812] | -
MNXR26535_i: L-1-Pyrroline-3-hydroxy-5-carboxylate:NADP+ oxidoreductase | 2 H2O + NADP(+) + 1-pyrroline-3-hydroxy-5-carboxylate <=> H(+) + 4-hydroxy-L-glutamate(1-) + NADPH | intracellular | 1.5.1.12 | P5CDh1 [Dmoj_GI11746] | -
MNXR26532_i: L-1-Pyrroline-3-hydroxy-5-carboxylate:NAD+ oxidoreductase | 2 H2O + NAD(+) + 1-pyrroline-3-hydroxy-5-carboxylate <=> H(+) + NADH(2-) + 4-hydroxy-L-glutamate(1-) | intracellular | 1.5.1.-, 1.5.1.12 | P5CDh1 [Dmoj_GI11746] | -
MNXR54919_i: L-erythro-4-Hydroxyglutamate:NAD+ oxidoreductase | H2O + L-4-hydroxyglutamate semialdehyde + NAD(+) <=> 2 H(+) + NADH(2-) + 4-hydroxy-L-glutamate(1-) | intracellular | 1.5.1.12, 1.5.99.8 | P5CDh1 [Dmoj_GI11746] or slgA [Dmoj_GI21543] | -
MNXR4062_i: L-Proline:NAD+ 5-oxidoreductase | H(+) + H(+) + NADH(2-) + (S)-1-pyrroline-5-carboxylate <=> L-proline + NAD(+) | intracellular | 1.5.1.2, 1.5.99.8 | P5cr [Dmoj_GI23448] or P5cr-2 [Dmoj_GI24792] or slgA [Dmoj_GI21543] | -
MNXR3011_i: trans-4-Hydroxy-L-proline:NAD+ 5-oxidoreductase | H(+) + H(+) + NADH(2-) + 1-pyrroline-3-hydroxy-5-carboxylate <=> NAD(+) + trans-4-hydroxy-L-proline zwitterion | intracellular | 1.5.1.12, 1.5.1.2 | P5cr [Dmoj_GI23448] or P5cr-2 [Dmoj_GI24792] | -
MNXR59472_i: trans-4-Hydroxy-L-proline:(acceptor) oxidoreductase | H(+) + FADH2 + 1-pyrroline-3-hydroxy-5-carboxylate <=> trans-4-hydroxy-L-proline zwitterion + FAD | intracellular | 1.5.-.-, 1.5.1.12, 1.5.99.8 | P5cr [Dmoj_GI23448] or P5cr-2 [Dmoj_GI24792] | -
MNXR337_i: 4-aminobutanal:NAD+ 1-oxidoreductase | H2O + 4-ammoniobutanal + NAD(+) <=> 2 H(+) + NADH(2-) + 4-aminobutanoate | intracellular | 1.2.1.-, 1.2.1.19, 1.2.1.3 | Aldh7A1 [Dmoj_GI13547] or Aldh [Dmoj_GI17663] or LOC6572939 [Dmoj_GI23295] | -
MNXR14923_i: 4-Aminobutyraldehyde:NAD+ oxidoreductase | H2O + 4-ammoniobutanal + NADP(+) <=> 2 H(+) + 4-aminobutanoate + NADPH | intracellular | 1.2.1.3 | Aldh7A1 [Dmoj_GI13547] or Aldh [Dmoj_GI17663] or LOC6572939 [Dmoj_GI23295] | -
MNXR14926_i: alpha-Aminobutyryl histidine hydrolase | H2O + homocarnosine <=> L-histidine zwitterion + 4-aminobutanoate | intracellular | 3.4.13.18, 3.4.13.20, 3.4.13.3 | Cndp2 [Dmoj_GI19613] | -
MNXR3689_i: N4-Acetylaminobutanal:NAD+ oxidoreductase | 2 H(+) + NADH(2-) + 4-acetamidobutanoate <=> 4-acetamidobutanal + H2O + NAD(+) | intracellular | 1.2.1.3 | Aldh7A1 [Dmoj_GI13547] or Aldh [Dmoj_GI17663] or LOC6572939 [Dmoj_GI23295] | -
MNXR55048_i: N-Acetylputrescine:oxygen oxidoreductase(deaminating)(flavin-containing) | H(+) + NH4(+) + 4-acetamidobutanal + hydrogen peroxide <=> H(+) + N-acetylputrescinium + H2O + dioxygen | intracellular | 1.4.3.4 | shps [Dmoj_GI22096] | -
MNXR55775_i: N-(omega)-Hydroxyarginine,NADPH:oxygen oxidoreductase (nitric-oxide-forming) | H(+) + 2 H2O + 2 L-citrulline zwitterion + 2 nitric oxide + NADP(+) <=> 2 H(+) + 2 N(omega)-hydroxyarginine + 2 dioxygen + NADPH | intracellular | 1.14.13.165, 1.14.13.39 | Nos [Dmoj_GI17812] | -
MNXR7577_i: L-Arginine,NADPH:oxygen oxidoreductase (nitric-oxide-forming) | 4 H2O + 2 L-citrulline zwitterion + 2 nitric oxide + 3 NADP(+) <=> H(+) + 4 dioxygen + 3 NADPH + 2 L-argininium(1+) | intracellular | 1.14.13.165, 1.14.13.39 | Nos [Dmoj_GI17812] | -
MNXR782_i: 2-(Nomega-L-arginino)succinate arginine-lyase (fumarate-forming) | L-argininium(1+) + fumarate(2-) <=> (N(omega)-L-arginino)succinate(1-) | intracellular | 4.3.2.1 | Argl [Dmoj_GI12353] | -
MNXR783_i: L-Citrulline:L-aspartate ligase (AMP-forming) | H(+) + diphosphate(3-) + AMP + (N(omega)-L-arginino)succinate(1-) <=> L-citrulline zwitterion + ATP + L-aspartate(1-) | intracellular | 6.3.4.5 | Ass [Dmoj_GI10264] | -
MNXR777_i: L-Arginine iminohydrolase | H2O + L-argininium(1+) <=> NH4(+) + L-citrulline zwitterion | intracellular | 3.5.3.15, 3.5.3.6 | Nos [Dmoj_GI17812] | -
MNXR780_i: L-Arginine amidinohydrolase | H2O + L-argininium(1+) <=> L-ornithinium(1+) + urea | intracellular | 3.5.3.1 | arg [Dmoj_GI15160] | -
MNXR437_i: N2-Acetyl-L-ornithine amidohydrolase | H2O + N(2)-acetyl-L-ornithine zwitterion <=> L-ornithinium(1+) + acetate | intracellular | 3.5.1.14, 3.5.1.16 | LOC6577918 [Dmoj_GI18128] or LOC6573463 [Dmoj_GI23017] or LOC6573460 [Dmoj_GI23020] | -
MNXR3986_i: L-ornithine carboxy-lyase (putrescine-forming) | H(+) + L-ornithinium(1+) <=> putrescine + CO(2) | intracellular | 4.1.1.17 | Odc1 [Dmoj_GI20395] | -
MNXR484_i: S-adenosyl-L-methionine carboxy-lyase [(5-deoxy-5-adenosyl)(3-aminopropyl)methylsulfonium-forming] | H(+) + S-adenosyl-L-methionine <=> CO(2) + S-adenosylmethioninaminium | intracellular | 4.1.1.50 | SamDC [Dmoj_GI21472] | -
MNXR4892_i: S-adenosylmethioninamine:putrescine 3-aminopropyltransferase | H(+) + spermidine(3+) + 5'-S-methyl-5'-thioadenosine <=> putrescine + S-adenosylmethioninaminium | intracellular | 2.5.1.16 | SpdS [Dmoj_GI23961] | -
MNXR4895_i: S-adenosylmethioninamine:spermidine 3-aminopropyltransferase | H(+) + 5'-S-methyl-5'-thioadenosine + spermine(4+) <=> spermidine(3+) + S-adenosylmethioninaminium | intracellular | 2.5.1.16, 2.5.1.22 | Sms [Dmoj_GI12338] or SpdS [Dmoj_GI23961] | -
MNXR33559_i: N2-Acetyl-L-ornithine:L-glutamate N-acetyltransferase | L-ornithinium(1+) + N-acetyl-L-glutamate(2-) <=> N(2)-acetyl-L-ornithine zwitterion + L-glutamate | intracellular | 2.3.1.35 | LOC6577918 [Dmoj_GI18128] or LOC6573463 [Dmoj_GI23017] or LOC6573460 [Dmoj_GI23020] | -
MNXR5468_i: cis-4-Hydroxy-D-proline:oxygen oxidoreductase (deaminating) | H(+) + 4-hydroxy-1-pyrroline-2-carboxylate + hydrogen peroxide <=> cis-4-hydroxy-D-proline zwitterion + dioxygen | intracellular | 1.4.3.3 | Daao2 [Dmoj_GI23973] | -
MNXR56693_i: L-proline:(acceptor) oxidoreductase | H(+) + AH2 + (S)-1-pyrroline-5-carboxylate <=> L-proline + an oxidized electron acceptor | intracellular | 1.5.99.8 | slgA [Dmoj_GI21543] or P5cr [Dmoj_GI23448] or P5cr-2 [Dmoj_GI24792] | -
MNXR59113_i: R00135 | H2O + a peptide <=> L-proline + a peptide | intracellular | 3.4.11.5 | LOC6581660 [Dmoj_GI12914] or LOC6581661 [Dmoj_GI12915] | -
MNXR1184_i: ATP:creatine N-phosphotransferase | H(+) + ADP + N-phosphocreatinate(2-) <=> ATP + creatine zwitterion | intracellular | 2.7.3.2 | LOC6586605 [Dmoj_GI16555] | -